AMP biosynthesis via de novo pathway in Rheinheimera mesophila

Class: Purine metabolism. Proteins placed by automatic annotation (unreviewed entries).

Sub-pathway: AMP from IMP
Step 1 of 2: adenylosuccinate synthase (EC 6.3.4.4). Genes: purA (EIK76_06985, A0A3P3QRA3)
  IMP + L-aspartate + GTP = N(6)-(1,2-dicarboxyethyl)-AMP + GDP + phosphate + 2 H(+) [RHEA:15753]
Step 2 of 2: adenylosuccinate lyase (EC 4.3.2.2). Genes: EIK76_02465 (A0A3P3QP20)
  N(6)-(1,2-dicarboxyethyl)-AMP = fumarate + AMP [RHEA:16853]
  (2S)-2-[5-amino-1-(5-phospho-beta-D-ribosyl)imidazole-4-carboxamido]succinate = 5-amino-1-(5-phospho-beta-D-ribosyl)imidazole-4-carboxamide + fumarate [RHEA:23920]
